A KEGG organism pathway
Organism: Halorhabdus utahensis (Prokaryotes > Archaea > Methanobacteriota > Halorhabdus)
The steps and any description are KEGG's general ones. This genome's genes are matched to them by orthology.
Only part of this genome's gene assignments is listed here.

Reaction sequence 1 (genes listed for only part of it):
1) Chorismate <=> Isochorismate (R01717, EC 5.4.4.2). Catalysed by menaquinone-specific isochorismate synthase: Huta_0814.
2) Isochorismate => 2-Succinyl-5-enolpyruvyl-6-hydroxy-3-cyclohexene-1-carboxylate. Isochorismate + 2-Oxoglutarate <=> 2-Succinyl-5-enolpyruvyl-6-hydroxy-3-cyclohexene-1-carboxylate + CO2 (R08165, EC 2.2.1.9). Catalysed by 2-succinyl-5-enolpyruvyl-6-hydroxy-3-cyclohexene-1-carboxylate synthase: Huta_0815.
3) 2-Succinyl-5-enolpyruvyl-6-hydroxy-3-cyclohexene-1-carboxylate => (1R,6R)-6-Hydroxy-2-succinylcyclohexa-2,4-diene-1-carboxylate. Reaction R08166.
4) (1R,6R)-6-Hydroxy-2-succinylcyclohexa-2,4-diene-1-carboxylate => 2-Succinylbenzoate. 2-Succinylbenzoate + H2O <=> (1R,6R)-6-Hydroxy-2-succinylcyclohexa-2,4-diene-1-carboxylate (R04031, EC 4.2.1.113). Catalysed by o-succinylbenzoate synthase: Huta_0393.
5) 2-Succinylbenzoate => 2-Succinylbenzoyl-CoA. ATP + 2-Succinylbenzoate + CoA <=> AMP + Diphosphate + 2-Succinylbenzoyl-CoA (R04030, EC 6.2.1.26). Catalysed by o-succinylbenzoate---CoA ligase: Huta_0392.
6) 2-Succinylbenzoyl-CoA <=> 1,4-Dihydroxy-2-naphthoyl-CoA. 2-Succinylbenzoyl-CoA <=> 1,4-Dihydroxy-2-naphthoyl-CoA + H2O (R07263, EC 4.1.3.36). Catalysed by naphthoate synthase: Huta_0395.
7) 1,4-Dihydroxy-2-naphthoyl-CoA => 1,4-Dihydroxy-2-naphthoate. Reaction R07262.
8) 1,4-Dihydroxy-2-naphthoate + all-trans-Polyprenyl diphosphate => Demethylmenaquinol. all-trans-Polyprenyl diphosphate + 1,4-Dihydroxy-2-naphthoate <=> Demethylmenaquinol + Diphosphate + CO2 (R10757, EC 2.5.1.74). Catalysed by 1,4-dihydroxy-2-naphthoate polyprenyltransferase: Huta_0394.
9) Demethylmenaquinol => Menaquinol. Reaction R09736.

Further reactions:
  4-Hydroxy-3-polyprenylbenzoate => 2-Polyprenylphenol. 2-Polyprenylphenol + CO2 <=> 4-Hydroxy-3-polyprenylbenzoate (R04985, EC 4.1.1.98). Catalysed by flavin prenyltransferase: Huta_0614.

This pathway is Ubiquinone and other terpenoid-quinone biosynthesis - Halorhabdus utahensis.
KEGG pathway hut00130
Class: Metabolism > Metabolism of cofactors and vitamins

Ubiquinone (UQ), also called coenzyme Q, and plastoquinone (PQ) are electron carriers in oxidative phosphorylation and photosynthesis, respectively. The quinoid nucleus of ubiquinone is derived from the shikimate pathway; 4-hydroxybenzoate is directly formed from chorismate in bacteria, while it can be formed from either chorismate or tyrosine in yeast. The following biosynthesis of terpenoid moiety involves reactions of prenylation, decarboxylation, and three hydroxylations alternating with three methylations. The order of these reactions are somewhat different between bacteria and yeast. Phylloquinone (vitamin K1), menaquinone (vitamin K2), and tocopherol (vitamin E) are fat-soluble vitamins. Phylloquinone is a compound present in all photosynthetic plants serving as a cofactor for photosystem I-mediated electron transport. Menaquinone is an obligatory component of the electron-transfer pathway in bacteria.
